7-cyano-7-deazaguanine biosynthesis in Rhizobacter terrae

Class: Purine metabolism. Proteins placed by automatic annotation (unreviewed entries).

Member: 6-carboxytetrahydropterin synthase (EC 4.1.2.50). Genes: DZC73_13630 (A0A3N7JZY6)
  7,8-dihydroneopterin 3'-triphosphate + H2O = 6-carboxy-5,6,7,8-tetrahydropterin + triphosphate + acetaldehyde + 2 H(+) [RHEA:27966]
Member: 7-carboxy-7-deazaguanine synthase (EC 4.3.99.3). Genes: queE (DZC73_13635, A0A3N7HSV4)
  6-carboxy-5,6,7,8-tetrahydropterin + H(+) = 7-carboxy-7-carbaguanine + NH4(+) [RHEA:27974]
Member: 7-cyano-7-deazaguanine synthase (EC 6.3.4.20). Genes: queC (DZC73_22655, A0A3N7JMH2)
  7-carboxy-7-carbaguanine + NH4(+) + 2 ATP = 7-cyano-7-carbaguanine + 2 AMP + 2 diphosphate + 2 H(+) [RHEA:27982]
